Organism: Camelus dromedarius. Proteins placed by automatic annotation (unreviewed entries).

Sub-pathway: acetoacetate and fumarate from L-phenylalanine
Step 2 of 6: tyrosine transaminase (EC 2.6.1.5); aromatic-amino-acid transaminase (EC 2.6.1.57). Genes: Cadr_000011175 (A0A5N4DQR9)
  L-tyrosine + 2-oxoglutarate = 3-(4-hydroxyphenyl)pyruvate + L-glutamate [RHEA:15093]
Step 4 of 6: homogentisate 1,2-dioxygenase (EC 1.13.11.5). Genes: Cadr_000000751 (A0A5N4ELC0)
  homogentisate + O2 = 4-maleylacetoacetate + H(+) [RHEA:15449]
Step 5 of 6: maleylacetoacetate isomerase (EC 5.2.1.2); glutathione transferase (EC 2.5.1.18). Genes: Cadr_000006273 (A0A5N4E2U1)
  4-maleylacetoacetate = 4-fumarylacetoacetate [RHEA:14817]
  RX + glutathione = an S-substituted glutathione + a halide anion + H(+) [RHEA:16437]
Step 6 of 6: fumarylacetoacetase (EC 3.7.1.2). Genes: Cadr_000026183 (A0A5N4CEH0)
  4-fumarylacetoacetate + H2O = acetoacetate + fumarate + H(+) [RHEA:10244]

Pathway: L-phenylalanine degradation (amino-acid degradation) in Camelus dromedarius.
